Glyoxylate and dicarboxylate metabolism in Veillonella infantium (metagenomic species pangenome msp_0148c)
Subsystem of Gut microbiome atlas model msp_0148c, a genome-scale metabolic model of Veillonella infantium (metagenomic species pangenome msp_0148c). It holds 10 reactions.
The model file names no subsystems; reactions are grouped by the subsystem or pathway that their identifiers have in BiGG, VMH, KEGG or MetaCyc, so a group may be only a fragment of its pathway.

reaction | equation | compartment | EC | gene rule | PMID
hydrogen-peroxide:hydrogen-peroxide oxidoreductase | 2 H2O2 → 2 H2O + O2 | cytosol | 1.11.1.6 | - | -
(R,R)-Tartrate hydro-lyase | Tartrate → H2O + Oxaloacetate | cytosol | 4.2.1.32, 4.2.1.81 | - | -
Glycolate:NADP+ oxidoreductase | NADPH + Glyoxalate + H+ → NADP + Glycolate | cytosol | 1.1.1.79, 1.1.1.26 | - | -
Formate:NAD+ oxidoreductase | NAD + Formate → NADH + CO2 | cytosol | 1.2.1.2 | - | -
Glycolate:NAD+ oxidoreductase | NADH + Glyoxalate + H+ → NAD + Glycolate | cytosol | 1.1.1.26, 1.1.1.29 | - | -
glycine synthase | NAD + Glycine + Tetrahydrofolate ⇌ NADH + CO2 + NH3 + 5-10-Methylenetetrahydrofolate | cytosol | 2.1.2.10 | - | -
Glycol:NAD+ oxidoreductase | NAD + 1,2-Ethanediol ⇌ NADH + H+ + Glycolaldehyde | cytosol | 1.1.1.77 | - | -
D-Ribulose 1,5-bisphosphate carboxy-lyase (dimerizing) | O2 + D-Ribulose 1,5-bisphosphate → 2 H+ + 3-Phosphoglycerate + 2-Phosphoglycolate | cytosol | 4.1.1.39 | - | -
2-Phosphoglycolate phosphohydrolase | H2O + 2-Phosphoglycolate → Phosphate + H+ + Glycolate | cytosol | 3.1.3.18 | - | -
L-Glutamate:ferredoxin oxidoreductase (transaminating) | 2-Oxoglutarate + L-Glutamine + 2 H+ + 2 Reducedferredoxin → 2 L-Glutamate + 2 Oxidizedferredoxin | cytosol | 1.4.7.1 | - | -